A KEGG organism pathway
Organism: Ectothiorhodospira sp. BSL-9 (Prokaryotes > Bacteria > other Gammaproteobacteria > Ectothiorhodospira)
Derived from the reference map by orthology, which does not show that the pathway is active here.
Only part of this genome's gene assignments is listed here.

[Genes]
- ECTOBSL9_1485: methionine synthase [K00548; EC 2.1.1.13]

Name of this pathway: Cobalamin transport and metabolism - Ectothiorhodospira sp. BSL-9
KEGG pathway ebs04980
Class: Organismal Systems > Digestive system
